One subsystem of EMBL GEMs Granulosicoccus antarcticus IMCC3135, a genome-scale metabolic model of Granulosicoccus antarcticus IMCC3135: 126 reactions and 64 genes.
The model file names no subsystems; reactions are grouped by the subsystem or pathway that their identifiers have in BiGG, VMH, KEGG or MetaCyc, so a group may be only a fragment of its pathway.

reaction | equation | compartment | EC | gene rule | PMID
3-oxoacyl-[acyl-carrier-protein] reductase (n-C4:0) | Acetoacetyl-ACP + H+ + NADPH <-> (3R)-3-Hydroxyacyl-[acyl-carrier protein] + NADP+ | cytosol | 1.1.1.100 | WP_088916526.1 or WP_088916927.1 or WP_088917909.1 or WP_088919845.1 | -
3-hydroxyacyl-[acyl-carrier-protein] dehydratase (n-C4:0) | (3R)-3-Hydroxyacyl-[acyl-carrier protein] -> But-2-enoyl-[acyl-carrier protein] + H2O | cytosol | 4.2.1.58 | WP_088920105.1 or WP_088921708.1 | -
Enoyl-[acyl-carrier-protein] reductase (NADH) (n-C4:0) | But-2-enoyl-[acyl-carrier protein] + H+ + NADH -> Butyryl-ACP (n-C4:0ACP) + NAD+ | cytosol | 2.3.1.- | WP_088918632.1 or WP_088919754.1 or WP_088920119.1 | -
3-oxoacyl-[acyl-carrier-protein] synthase (n-C6:0) | Butyryl-ACP (n-C4:0ACP) + H+ + Malonyl-[acyl-carrier protein] -> 3-Oxohexanoyl-[acyl-carrier protein] + Acyl carrier protein + CO2 | cytosol | 2.3.1.86 | WP_088916858.1 or WP_088921573.1 or WP_088921576.1 or WP_088922036.1 | -
3-oxoacyl-[acyl-carrier-protein] reductase (n-C6:0) | 3-Oxohexanoyl-[acyl-carrier protein] + H+ + NADPH <-> (R)-3-Hydroxyhexanoyl-[acyl-carrier protein] + NADP+ | cytosol | 2.3.1.86 | WP_088916526.1 or WP_088916927.1 or WP_088917909.1 or WP_088919845.1 | -
3-hydroxyacyl-[acyl-carrier-protein] dehydratase (n-C6:0) | (R)-3-Hydroxyhexanoyl-[acyl-carrier protein] -> H2O + Trans-Hex-2-enoyl-[acyl-carrier protein] | cytosol | 4.2.1.59 | WP_088920105.1 or WP_088921708.1 | -
Enoyl-[acyl-carrier-protein] reductase (NADH) (n-C6:0) | H+ + NADH + Trans-Hex-2-enoyl-[acyl-carrier protein] -> Hexanoyl-ACP (n-C6:0ACP) + NAD+ | cytosol | 2.3.1.- | WP_088918632.1 or WP_088919754.1 or WP_088920119.1 | -
3-oxoacyl-[acyl-carrier-protein] synthase (n-C8:0) | H+ + Hexanoyl-ACP (n-C6:0ACP) + Malonyl-[acyl-carrier protein] -> 3-Oxooctanoyl-[acyl-carrier protein] + Acyl carrier protein + CO2 | cytosol | 2.3.1.86 | WP_088916858.1 or WP_088921573.1 or WP_088921576.1 or WP_088922036.1 | -
3-oxoacyl-[acyl-carrier-protein] reductase (n-C8:0) | 3-Oxooctanoyl-[acyl-carrier protein] + H+ + NADPH <-> (R)-3-Hydroxyoctanoyl-[acyl-carrier protein] + NADP+ | cytosol | 2.3.1.86 | WP_088916526.1 or WP_088916927.1 or WP_088917909.1 or WP_088919845.1 | -
3-hydroxyacyl-[acyl-carrier-protein] dehydratase (n-C8:0) | (R)-3-Hydroxyoctanoyl-[acyl-carrier protein] -> H2O + Trans-Oct-2-enoyl-[acyl-carrier protein] | cytosol | 4.2.1.59 | WP_088920105.1 or WP_088921708.1 | -
Enoyl-[acyl-carrier-protein] reductase (NADH) (n-C8:0) | H+ + NADH + Trans-Oct-2-enoyl-[acyl-carrier protein] -> NAD+ + Octanoyl-ACP (n-C8:0ACP) | cytosol | 2.3.1.- | WP_088918632.1 or WP_088919754.1 or WP_088920119.1 | -
3-oxoacyl-[acyl-carrier-protein] synthase (n-C10:0) | H+ + Malonyl-[acyl-carrier protein] + Octanoyl-ACP (n-C8:0ACP) -> 3-Oxodecanoyl-[acyl-carrier protein] + Acyl carrier protein + CO2 | cytosol | 2.3.1.86 | WP_088916858.1 or WP_088921573.1 or WP_088921576.1 or WP_088922036.1 | -
3-oxoacyl-[acyl-carrier-protein] reductase (n-C10:0) | 3-Oxodecanoyl-[acyl-carrier protein] + H+ + NADPH <-> (R)-3-Hydroxydecanoyl-[acyl-carrier protein] + NADP+ | cytosol | 2.3.1.86 | WP_088916526.1 or WP_088916927.1 or WP_088917909.1 or WP_088919845.1 | -
3-hydroxyacyl-[acyl-carrier-protein] dehydratase (n-C10:0) | (R)-3-Hydroxydecanoyl-[acyl-carrier protein] -> H2O + Trans-Dec-2-enoyl-[acyl-carrier protein] | cytosol | 4.2.1.59 | WP_088920105.1 or WP_088921708.1 | -
Enoyl-[acyl-carrier-protein] reductase (NADH) (n-C10:0) | H+ + NADH + Trans-Dec-2-enoyl-[acyl-carrier protein] -> Decanoyl-ACP (n-C10:0ACP) + NAD+ | cytosol | 2.3.1.- | WP_088918632.1 or WP_088919754.1 or WP_088920119.1 | -
3-oxoacyl-[acyl-carrier-protein] synthase (n-C12:0) | Decanoyl-ACP (n-C10:0ACP) + H+ + Malonyl-[acyl-carrier protein] -> 3-Oxododecanoyl-[acyl-carrier protein] + Acyl carrier protein + CO2 | cytosol | 2.3.1.86 | WP_088916858.1 or WP_088921573.1 or WP_088921576.1 or WP_088922036.1 | -
3-oxoacyl-[acyl-carrier-protein] reductase (n-C12:0) | 3-Oxododecanoyl-[acyl-carrier protein] + H+ + NADPH <-> (R)-3-Hydroxydodecanoyl-[acyl-carrier protein] + NADP+ | cytosol | 2.3.1.86 | WP_088916526.1 or WP_088916927.1 or WP_088917909.1 or WP_088919845.1 | -
3-hydroxyacyl-[acyl-carrier-protein] dehydratase (n-C12:0) | (R)-3-Hydroxydodecanoyl-[acyl-carrier protein] -> H2O + Trans-Dodec-2-enoyl-[acyl-carrier protein] | cytosol | 4.2.1.59 | WP_088920105.1 or WP_088921708.1 | -
Enoyl-[acyl-carrier-protein] reductase (NADH) (n-C12:0) | H+ + NADH + Trans-Dodec-2-enoyl-[acyl-carrier protein] -> Dodecanoyl-ACP (n-C12:0ACP) + NAD+ | cytosol | 2.3.1.- | WP_088918632.1 or WP_088919754.1 or WP_088920119.1 | -
3-oxoacyl-[acyl-carrier-protein] synthase (n-C14:0) | Dodecanoyl-ACP (n-C12:0ACP) + H+ + Malonyl-[acyl-carrier protein] -> 3-Oxotetradecanoyl-[acyl-carrier protein] + Acyl carrier protein + CO2 | cytosol | 2.3.1.86 | WP_088916858.1 or WP_088921573.1 or WP_088921576.1 or WP_088922036.1 | -
3-oxoacyl-[acyl-carrier-protein] reductase (n-C14:0) | 3-Oxotetradecanoyl-[acyl-carrier protein] + H+ + NADPH <-> (R)-3-Hydroxytetradecanoyl-[acyl-carrier protein] + NADP+ | cytosol | 2.3.1.86 | WP_088916526.1 or WP_088916927.1 or WP_088917909.1 or WP_088919845.1 | -
3-hydroxyacyl-[acyl-carrier-protein] dehydratase (n-C14:0) | (R)-3-Hydroxytetradecanoyl-[acyl-carrier protein] -> H2O + Trans-Tetradec-2-enoyl-[acyl-carrier protein] | cytosol | 4.2.1.59 | WP_088920105.1 or WP_088921708.1 | -
Enoyl-[acyl-carrier-protein] reductase (NADH) (n-C14:0) | H+ + NADH + Trans-Tetradec-2-enoyl-[acyl-carrier protein] -> Myristoyl-ACP (n-C14:0ACP) + NAD+ | cytosol | 2.3.1.- | WP_088918632.1 or WP_088919754.1 or WP_088920119.1 | -
3-oxoacyl-[acyl-carrier-protein] synthase (n-C16:0) | H+ + Malonyl-[acyl-carrier protein] + Myristoyl-ACP (n-C14:0ACP) -> 3-Oxohexadecanoyl-[acyl-carrier protein] + Acyl carrier protein + CO2 | cytosol | 2.3.1.86 | WP_088916858.1 or WP_088921573.1 or WP_088921576.1 or WP_088922036.1 | -
3-oxoacyl-[acyl-carrier-protein] reductase (n-C16:0) | 3-Oxohexadecanoyl-[acyl-carrier protein] + H+ + NADPH <-> R-3-hydroxypalmitoyl-[acyl-carrier protein] + NADP+ | cytosol | 2.3.1.86 | WP_088916526.1 or WP_088916927.1 or WP_088917909.1 or WP_088919845.1 | -
3-hydroxyacyl-[acyl-carrier-protein] dehydratase (n-C16:0) | R-3-hydroxypalmitoyl-[acyl-carrier protein] -> H2O + Trans-Hexadec-2-enoyl-[acyl-carrier protein] | cytosol | 4.2.1.59 | WP_088920105.1 or WP_088921708.1 | -
Enoyl-[acyl-carrier-protein] reductase (NADH) (n-C16:0) | H+ + NADH + Trans-Hexadec-2-enoyl-[acyl-carrier protein] -> NAD+ + Palmitoyl-ACP (n-C16:0ACP) | cytosol | 1.3.1.9 | WP_088918632.1 or WP_088919754.1 or WP_088920119.1 | -
3-oxoacyl-[acyl-carrier-protein] synthase (n-C18:0) | H+ + Malonyl-[acyl-carrier protein] + Palmitoyl-ACP (n-C16:0ACP) -> 3-Oxooctadecanoyl-[acyl-carrier protein] + Acyl carrier protein + CO2 | cytosol | 2.3.1.41 | WP_088916858.1 or WP_088921573.1 or WP_088921576.1 or WP_088922036.1 | -
3-oxoacyl-[acyl-carrier-protein] reductase (n-C18:0) | 3-Oxooctadecanoyl-[acyl-carrier protein] + H+ + NADPH <-> (R)-3-Hydroxyoctadecanoyl-[acyl-carrier protein] + NADP+ | cytosol | 1.1.1.100 | WP_088916526.1 or WP_088916927.1 or WP_088917909.1 or WP_088919845.1 | -
3-hydroxyacyl-[acyl-carrier-protein] dehydratase (n-C18:0) | (R)-3-Hydroxyoctadecanoyl-[acyl-carrier protein] -> H2O + Trans-octadec-2-enoyl-[acyl-carrier protein] | cytosol | 4.2.1.61 | WP_088920105.1 or WP_088921708.1 | -
Enoyl-[acyl-carrier-protein] reductase (NADH) (n-C18:0) | H+ + NADH + Trans-octadec-2-enoyl-[acyl-carrier protein] -> NAD+ + Octadecanoyl-ACP (n-C18:0ACP) | cytosol | 1.3.1.9 | WP_088918632.1 or WP_088919754.1 or WP_088920119.1 | -
Enoyl-[acyl-carrier-protein] reductase (NADPH) (n-C18:0) | H+ + NADPH + Trans-octadec-2-enoyl-[acyl-carrier protein] -> NADP+ + Octadecanoyl-ACP (n-C18:0ACP) | cytosol | 1.3.1.10 | WP_088919754.1 or WP_088920119.1 | -
Acyl-[acyl-carrier-protein] synthetase (n-C14:0) | Acyl carrier protein + ATP + Tetradecanoate (n-C14:0) -> AMP + Myristoyl-ACP (n-C14:0ACP) + Diphosphate | cytosol | 6.2.1.20 | WP_088916578.1 or WP_088921433.1 or (WP_088919844.1 and WP_088921565.1) | -
Fatty-acyl-ACP hydrolase | H2O + Myristoyl-ACP (n-C14:0ACP) -> Acyl carrier protein + H+ + Tetradecanoate (n-C14:0) | cytosol | 3.1.2.14 | WP_088917561.1 | -
Acyl-[acyl-carrier-protein] synthetase  (n-C14:1) | Acyl carrier protein + ATP + Tetradecenoate (n-C14:1) -> AMP + Diphosphate + Cis-tetradec-7-enoyl-[acyl-carrier protein] (n-C14:1) | cytosol | 6.2.1.20 | WP_088916578.1 or WP_088921433.1 or (WP_088919844.1 and WP_088921565.1) | -
3-oxoacyl-[acyl-carrier-protein] synthase (n-C16:1) | H+ + Malonyl-[acyl-carrier protein] + Cis-tetradec-7-enoyl-[acyl-carrier protein] (n-C14:1) -> 3-oxo-cis-palm-9-eoyl-[acyl-carrier protein] + Acyl carrier protein + CO2 | cytosol | 2.3.1.41 | WP_088916858.1 or WP_088921573.1 or WP_088921576.1 | -
3-oxoacyl-[acyl-carrier-protein] reductase (n-C16:1) | 3-oxo-cis-palm-9-eoyl-[acyl-carrier protein] + H+ + NADPH -> (R)-3-hydroxy-cis-palm-9-eoyl-[acyl-carrier protein] + NADP+ | cytosol | 1.1.1.100 | WP_088916526.1 or WP_088916927.1 or WP_088917909.1 or WP_088919845.1 | -
3-hydroxyacyl-[acyl-carrier-protein] dehydratase (n-C16:1) | (R)-3-hydroxy-cis-palm-9-eoyl-[acyl-carrier protein] -> H2O + Trans-3-cis-9-palmitoleoyl-[acyl-carrier protein] | cytosol | 4.2.1.61 | WP_088920105.1 or WP_088921708.1 | -
Enoyl-[acyl-carrier-protein] reductase (NADH) (n-C16:1) | H+ + NADH + Trans-3-cis-9-palmitoleoyl-[acyl-carrier protein] -> Cis-hexadec-9-enoyl-[acyl-carrier protein] (n-C16:1) + NAD+ | cytosol | 1.3.1.9 | WP_088918632.1 or WP_088919754.1 or WP_088920119.1 | -
3-oxoacyl-[acyl-carrier-protein] synthase (n-C18:1) | H+ + Cis-hexadec-9-enoyl-[acyl-carrier protein] (n-C16:1) + Malonyl-[acyl-carrier protein] -> 3-oxo-cis-vacc-11-enoyl-[acyl-carrier protein] + Acyl carrier protein + CO2 | cytosol | 2.3.1.179 | WP_088916858.1 or WP_088921573.1 or WP_088921576.1 or WP_088922036.1 | -
3-oxoacyl-[acyl-carrier-protein] reductase (n-C18:1) | 3-oxo-cis-vacc-11-enoyl-[acyl-carrier protein] + H+ + NADPH -> (R)-3-hydroxy-cis-vacc-11-enoyl-[acyl-carrier protein] + NADP+ | cytosol | 1.1.1.100 | WP_088916526.1 or WP_088916927.1 or WP_088917909.1 or WP_088919845.1 | -
3-hydroxyacyl-[acyl-carrier-protein] dehydratase (n-C18:1) | (R)-3-hydroxy-cis-vacc-11-enoyl-[acyl-carrier protein] -> H2O + Trans-3-cis-11-vacceoyl-[acyl-carrier protein] | cytosol | 4.2.1.61 | WP_088920105.1 or WP_088921708.1 | -
Enoyl-[acyl-carrier-protein] reductase (NADH) (n-C18:1) | H+ + NADH + Trans-3-cis-11-vacceoyl-[acyl-carrier protein] -> NAD+ + Cis-octadec-11-enoyl-[acyl-carrier protein] (n-C18:1) | cytosol | 1.3.1.9 | WP_088918632.1 or WP_088919754.1 or WP_088920119.1 | -
Enoyl-[acyl-carrier-protein] reductase (NADPH) (n-C18:1) | H+ + NADPH + Trans-3-cis-11-vacceoyl-[acyl-carrier protein] -> NADP+ + Cis-octadec-11-enoyl-[acyl-carrier protein] (n-C18:1) | cytosol | 1.3.1.10 | WP_088919754.1 or WP_088920119.1 | -
Acyl-[acyl-carrier-protein] synthetase  (n-C16:0) | Acyl carrier protein + ATP + Hexadecanoate (n-C16:0) -> AMP + Palmitoyl-ACP (n-C16:0ACP) + Diphosphate | cytosol | 6.2.1.20 | WP_088916578.1 or WP_088921433.1 or (WP_088919844.1 and WP_088921565.1) | -
Fatty-acyl-ACP hydrolase | H2O + Palmitoyl-ACP (n-C16:0ACP) -> Acyl carrier protein + H+ + Hexadecanoate (n-C16:0) | cytosol | 3.1.2.14 | WP_088917561.1 | -
Acyl-[acyl-carrier-protein] synthetase  (n-C16:1) | Acyl carrier protein + ATP + Hexadecenoate (n-C16:1) -> AMP + Cis-hexadec-9-enoyl-[acyl-carrier protein] (n-C16:1) + Diphosphate | cytosol | - | WP_088916578.1 or WP_088921433.1 or (WP_088919844.1 and WP_088921565.1) | -
Fatty-acyl-ACP hydrolase | H2O + Cis-hexadec-9-enoyl-[acyl-carrier protein] (n-C16:1) -> Acyl carrier protein + H+ + Hexadecenoate (n-C16:1) | cytosol | 3.1.2.14 | WP_088917561.1 | -
Acyl-[acyl-carrier-protein] synthetase  (n-C18:1) | Acyl carrier protein + ATP + Octadecenoate (n-C18:1) -> AMP + Cis-octadec-11-enoyl-[acyl-carrier protein] (n-C18:1) + Diphosphate | cytosol | - | WP_088916578.1 or WP_088921433.1 or (WP_088919844.1 and WP_088921565.1) | -
Acyl-[acyl-carrier-protein] synthetase  (n-C18:0) | Acyl carrier protein + ATP + Octadecanoate (n-C18:0) -> AMP + Octadecanoyl-ACP (n-C18:0ACP) + Diphosphate | cytosol | 6.2.1.20 | WP_088916578.1 or WP_088921433.1 or (WP_088919844.1 and WP_088921565.1) | -
Acyl-[acyl-carrier-protein] synthetase  (n-C12:0) | Acyl carrier protein + ATP + Dodecanoate (n-C12:0) -> AMP + Dodecanoyl-ACP (n-C12:0ACP) + Diphosphate | cytosol | 6.2.1. | WP_088916578.1 or WP_088921433.1 or (WP_088919844.1 and WP_088921565.1) | -
Fatty-acyl-ACP hydrolase | Dodecanoyl-ACP (n-C12:0ACP) + H2O -> Acyl carrier protein + Dodecanoate (n-C12:0) + H+ | cytosol | 3.1.2.21 | WP_088917561.1 | -
Acyl-[acyl-carrier-protein] synthetase  (n-C10:0) | Acyl carrier protein + ATP + Decanoate (n-C10:0) -> AMP + Decanoyl-ACP (n-C10:0ACP) + Diphosphate | cytosol | 6.2.1.20 | WP_088916578.1 or WP_088921433.1 or (WP_088919844.1 and WP_088921565.1) | -
Fatty-acyl-ACP hydrolase | Decanoyl-ACP (n-C10:0ACP) + H2O -> Acyl carrier protein + Decanoate (n-C10:0) + H+ | cytosol | 3.1.2.21 | WP_088917561.1 | -
Acyl-[acyl-carrier-protein] synthetase  (n-C8:0) | Acyl carrier protein + ATP + Octanoate (n-C8:0) -> AMP + Octanoyl-ACP (n-C8:0ACP) + Diphosphate | cytosol | 6.2.1. | WP_088916578.1 or WP_088921433.1 or (WP_088919844.1 and WP_088921565.1) | -
Fatty-acyl-ACP hydrolase | H2O + Octanoyl-ACP (n-C8:0ACP) -> Acyl carrier protein + H+ + Octanoate (n-C8:0) | cytosol | 3.1.2.21 | WP_088917561.1 | -
Enoyl-[acyl-carrier-protein] reductase (NADPH) (n-C16:1) | H+ + NADPH + Trans-3-cis-9-palmitoleoyl-[acyl-carrier protein] -> Cis-hexadec-9-enoyl-[acyl-carrier protein] (n-C16:1) + NADP+ | cytosol | 1.3.1.10 | WP_088919754.1 or WP_088920119.1 | -
Fatty-acyl-ACP hydrolase | H2O + Cis-tetradec-7-enoyl-[acyl-carrier protein] (n-C14:1) -> Acyl carrier protein + H+ + Tetradecenoate (n-C14:1) | cytosol | 3.1.2.14 | WP_088917561.1 | -
Enoyl-[acyl-carrier-protein] reductase (NADPH) (n-C16:0) | H+ + NADPH + Trans-Hexadec-2-enoyl-[acyl-carrier protein] -> NADP+ + Palmitoyl-ACP (n-C16:0ACP) | cytosol | 1.3.1.10 | WP_088919754.1 or WP_088920119.1 | -
Enoyl-[acyl-carrier-protein] reductase (NADPH) (n-C14:0) | H+ + NADPH + Trans-Tetradec-2-enoyl-[acyl-carrier protein] -> Myristoyl-ACP (n-C14:0ACP) + NADP+ | cytosol | 2.3.1.86 | WP_088919754.1 or WP_088920119.1 | -
Enoyl-[acyl-carrier-protein] reductase (NADPH) (n-C12:0) | H+ + NADPH + Trans-Dodec-2-enoyl-[acyl-carrier protein] -> Dodecanoyl-ACP (n-C12:0ACP) + NADP+ | cytosol | 2.3.1.86 | WP_088919754.1 or WP_088920119.1 | -
Enoyl-[acyl-carrier-protein] reductase (NADPH) (n-C10:0) | H+ + NADPH + Trans-Dec-2-enoyl-[acyl-carrier protein] -> Decanoyl-ACP (n-C10:0ACP) + NADP+ | cytosol | 2.3.1.86 | WP_088919754.1 or WP_088920119.1 | -
Trans-2-decenoyl-ACP isomerase | Trans-Dec-2-enoyl-[acyl-carrier protein] <-> Cis-dec-3-enoyl-[acyl-carrier protein] (n-C10:1) | cytosol | - | WP_088921708.1 | -
3-oxoacyl-[acyl-carrier-protein] synthase (n-C12:1) | Cis-dec-3-enoyl-[acyl-carrier protein] (n-C10:1) + H+ + Malonyl-[acyl-carrier protein] -> 3-oxo-cis-dodec-5-enoyl-[acyl-carrier protein] + Acyl carrier protein + CO2 | cytosol | 2.3.1.41 | WP_088916858.1 or WP_088921573.1 or WP_088921576.1 | -
3-oxoacyl-[acyl-carrier-protein] reductase (n-C12:1) | 3-oxo-cis-dodec-5-enoyl-[acyl-carrier protein] + H+ + NADPH -> (R)-3-hydroxy-cis-dodec-5-enoyl-[acyl-carrier protein] + NADP+ | cytosol | 1.1.1.100 | WP_088916526.1 or WP_088916927.1 or WP_088917909.1 or WP_088919845.1 | -
3-hydroxyacyl-[acyl-carrier-protein] dehydratase (n-C12:1) | (R)-3-hydroxy-cis-dodec-5-enoyl-[acyl-carrier protein] -> H2O + Trans-3-cis-5-dodecenoyl-[acyl-carrier protein] | cytosol | 4.2.1.61 | WP_088920105.1 or WP_088921708.1 | -
Enoyl-[acyl-carrier-protein] reductase (NADH) (n-C12:1) | H+ + NADH + Trans-3-cis-5-dodecenoyl-[acyl-carrier protein] -> Cis-dodec-5-enoyl-[acyl-carrier protein] (n-C12:1) + NAD+ | cytosol | 1.3.1.9 | WP_088918632.1 or WP_088919754.1 or WP_088920119.1 | -
3-oxoacyl-[acyl-carrier-protein] synthase (n-C14:1) | Cis-dodec-5-enoyl-[acyl-carrier protein] (n-C12:1) + H+ + Malonyl-[acyl-carrier protein] -> 3-oxo-cis-myristol-7-eoyl-[acyl-carrier protein] + Acyl carrier protein + CO2 | cytosol | 2.3.1.41 | WP_088916858.1 or WP_088921573.1 or WP_088921576.1 | -
3-oxoacyl-[acyl-carrier-protein] reductase (n-C14:1) | 3-oxo-cis-myristol-7-eoyl-[acyl-carrier protein] + H+ + NADPH -> (R)-3-hydroxy-cis-myristol-7-eoyl-[acyl-carrier protein] + NADP+ | cytosol | 1.1.1.100 | WP_088916526.1 or WP_088916927.1 or WP_088917909.1 or WP_088919845.1 | -
3-hydroxyacyl-[acyl-carrier-protein] dehydratase (n-C14:1) | (R)-3-hydroxy-cis-myristol-7-eoyl-[acyl-carrier protein] -> H2O + Trans-3-cis-7-myristoleoyl-[acyl-carrier protein] | cytosol | 4.2.1.61 | WP_088920105.1 or WP_088921708.1 | -
Enoyl-[acyl-carrier-protein] reductase (NADH) (n-C14:1) | H+ + NADH + Trans-3-cis-7-myristoleoyl-[acyl-carrier protein] -> NAD+ + Cis-tetradec-7-enoyl-[acyl-carrier protein] (n-C14:1) | cytosol | 1.3.1.9 | WP_088918632.1 or WP_088919754.1 or WP_088920119.1 | -
Enoyl-[acyl-carrier-protein] reductase (NADPH) (n-C14:1) | H+ + NADPH + Trans-3-cis-7-myristoleoyl-[acyl-carrier protein] -> NADP+ + Cis-tetradec-7-enoyl-[acyl-carrier protein] (n-C14:1) | cytosol | 1.3.1.10 | WP_088919754.1 or WP_088920119.1 | -
Enoyl-[acyl-carrier-protein] reductase (NADPH) (n-C12:1) | H+ + NADPH + Trans-3-cis-5-dodecenoyl-[acyl-carrier protein] -> Cis-dodec-5-enoyl-[acyl-carrier protein] (n-C12:1) + NADP+ | cytosol | 1.3.1.10 | WP_088919754.1 or WP_088920119.1 | -
Enoyl-[acyl-carrier-protein] reductase (NADPH) (n-C8:0) | H+ + NADPH + Trans-Oct-2-enoyl-[acyl-carrier protein] -> NADP+ + Octanoyl-ACP (n-C8:0ACP) | cytosol | 2.3.1.86 | WP_088919754.1 or WP_088920119.1 | -
Enoyl-[acyl-carrier-protein] reductase (NADPH) (n-C6:0) | H+ + NADPH + Trans-Hex-2-enoyl-[acyl-carrier protein] -> Hexanoyl-ACP (n-C6:0ACP) + NADP+ | cytosol | 2.3.1.86 | WP_088919754.1 or WP_088920119.1 | -
Enoyl-[acyl-carrier-protein] reductase (NADPH) (n-C4:0) | But-2-enoyl-[acyl-carrier protein] + H+ + NADPH -> Butyryl-ACP (n-C4:0ACP) + NADP+ | cytosol | 2.3.1.86 | WP_088919754.1 or WP_088920119.1 | -
D-alanine-D-alanine ligase (reversible) | 2 D-Alanine + ATP <-> ADP + D-Alanyl-D-alanine + H+ + Phosphate | cytosol | 6.3.2.4 | WP_088922140.1 | -
UDP-N-acetylmuramoyl-L-alanyl-D-glutamyl-meso-2,6-diaminopimeloyl-D-alanyl-D-alanine synthetase | D-Alanyl-D-alanine + ATP + UDP-N-acetylmuramoyl-L-alanyl-D-gamma-glutamyl-meso-2,6-diaminopimelate -> ADP + H+ + Phosphate + UDP-N-acetylmuramoyl-L-alanyl-D-glutamyl-meso-2,6-diaminopimeloyl-D-alanyl-D-alanine | cytosol | 6.3.2.10 | WP_088922143.1 | -
Phospho-N-acetylmuramoyl-pentapeptide-transferase (meso-2,6-diaminopimelate) | Undecaprenyl phosphate + UDP-N-acetylmuramoyl-L-alanyl-D-glutamyl-meso-2,6-diaminopimeloyl-D-alanyl-D-alanine -> Undecaprenyl-diphospho-N-acetylmuramoyl-L-alanyl-D-glutamyl-meso-2,6-diaminopimeloyl-D-alanyl-D-alanine + UMP | cytosol | 2.7.8.13 | WP_088920732.1 | -
UDP-N-acetylglucosamine-N-acetylmuramyl-(pentapeptide)pyrophosphoryl-undecaprenol N-acetylglucosamine transferase | UDP-N-acetyl-D-glucosamine + Undecaprenyl-diphospho-N-acetylmuramoyl-L-alanyl-D-glutamyl-meso-2,6-diaminopimeloyl-D-alanyl-D-alanine -> H+ + Undecaprenyl-diphospho-N-acetylmuramoyl-(N-acetylglucosamine)-L-ala-D-glu-meso-2,6-diaminopimeloyl-D-ala-D-ala + UDP | cytosol | 2.4.1.227 | WP_088920730.1 or WP_088922149.1 | -
Ethanolamine ammonia-lyase | Ethanolamine -> Acetaldehyde + Ammonium | cytosol | 4.3.1.7 | - | -
Fatty-acid-CoA ligase (decanoate transport via vectoral Co-A coupling) | ATP [cytosol] + CoA [cytosol] + Decanoate (n-C10:0) [periplasm] + H+ [periplasm] -> AMP [cytosol] + Decanoyl-CoA (n-C10:0CoA) [cytosol] + H+ [cytosol] + Diphosphate [cytosol] | several | - | WP_088918638.1 or WP_088920212.1 or WP_088921429.1 or WP_088921955.1 | -
Fatty-acid-CoA ligase (dodecanoate transport via vectoral Co-A coupling) | ATP [cytosol] + CoA [cytosol] + Dodecanoate (n-C12:0) [periplasm] + H+ [periplasm] -> AMP [cytosol] + Dodecanoyl-CoA (n-C12:0CoA) [cytosol] + H+ [cytosol] + Diphosphate [cytosol] | several | - | WP_088918638.1 or WP_088920212.1 or WP_088921429.1 or WP_088921955.1 | -
Fatty-acid-CoA ligase (tetradecanoate transport via vectoral Co-A coupling) | ATP [cytosol] + CoA [cytosol] + H+ [periplasm] + Tetradecanoate (n-C14:0) [periplasm] -> AMP [cytosol] + H+ [cytosol] + Diphosphate [cytosol] + Tetradecanoyl-CoA (n-C14:0CoA) [cytosol] | several | - | WP_088918638.1 or WP_088920212.1 or WP_088921429.1 or WP_088921955.1 | -
Fatty-acid-CoA thioesterase (tetradecanoate) | H2O + Tetradecanoyl-CoA (n-C14:0CoA) -> CoA + H+ + Tetradecanoate (n-C14:0) | cytosol | 3.1.2.2 | WP_088917640.1 | -
Fatty-acid-CoA ligase (tetradecenoate transport via vectoral Co-A coupling) | ATP [cytosol] + CoA [cytosol] + H+ [periplasm] + Tetradecenoate (n-C14:1) [periplasm] -> AMP [cytosol] + H+ [cytosol] + Diphosphate [cytosol] + Tetradecenoyl-CoA (n-C14:1CoA) [cytosol] | several | - | WP_088918638.1 or WP_088920212.1 or WP_088921429.1 or WP_088921955.1 | -
Fatty-acid-CoA ligase (hexadecanoate transport via vectoral Co-A coupling) | ATP [cytosol] + CoA [cytosol] + H+ [periplasm] + Hexadecanoate (n-C16:0) [periplasm] -> AMP [cytosol] + H+ [cytosol] + Palmitoyl-CoA (n-C16:0CoA) [cytosol] + Diphosphate [cytosol] | several | - | WP_088918638.1 or WP_088920212.1 or WP_088921429.1 or WP_088921955.1 | -
Fatty-acid-CoA thioesterase (hexadecanoate) | H2O + Palmitoyl-CoA (n-C16:0CoA) -> CoA + H+ + Hexadecanoate (n-C16:0) | cytosol | 3.1.2.22 | WP_088917640.1 | -
Fatty-acid-CoA ligase (hexadecenoate transport via vectoral Co-A coupling) | ATP [cytosol] + CoA [cytosol] + H+ [periplasm] + Hexadecenoate (n-C16:1) [periplasm] -> AMP [cytosol] + H+ [cytosol] + Hexadecenoyl-CoA (n-C16:1CoA) [cytosol] + Diphosphate [cytosol] | several | - | WP_088918638.1 or WP_088920212.1 or WP_088921429.1 or WP_088921955.1 | -
Fatty-acid-CoA thioesterase (hexadecenoate) | H2O + Hexadecenoyl-CoA (n-C16:1CoA) -> CoA + H+ + Hexadecenoate (n-C16:1) | cytosol | - | WP_088917640.1 | -
Fatty-acid-CoA ligase (octadecanoate transport via vectoral Co-A coupling) | ATP [cytosol] + CoA [cytosol] + H+ [periplasm] + Octadecanoate (n-C18:0) [periplasm] -> AMP [cytosol] + H+ [cytosol] + Diphosphate [cytosol] + Stearoyl-CoA (n-C18:0CoA) [cytosol] | several | - | WP_088918638.1 or WP_088920212.1 or WP_088921429.1 or WP_088921955.1 | -
Fatty-acid-CoA ligase (octadecenoate transport via vectoral Co-A coupling) | ATP [cytosol] + CoA [cytosol] + H+ [periplasm] + Octadecenoate (n-C18:1) [periplasm] -> AMP [cytosol] + H+ [cytosol] + Octadecenoyl-CoA (n-C18:1CoA) [cytosol] + Diphosphate [cytosol] | several | - | WP_088918638.1 or WP_088920212.1 or WP_088921429.1 or WP_088921955.1 | -
Fatty-acid-CoA ligase (hexanoate transport via vectoral Co-A coupling) | ATP [cytosol] + CoA [cytosol] + H+ [periplasm] + Hexanoate (n-C6:0) [periplasm] -> AMP [cytosol] + H+ [cytosol] + Hexanoyl-CoA (n-C6:0CoA) [cytosol] + Diphosphate [cytosol] | several | - | WP_088918638.1 or WP_088920212.1 or WP_088921429.1 or WP_088921955.1 | -
Fatty-acid-CoA ligase (octanoate transport via vectoral Co-A coupling) | ATP [cytosol] + CoA [cytosol] + H+ [periplasm] + Octanoate (n-C8:0) [periplasm] -> AMP [cytosol] + H+ [cytosol] + Octanoyl-CoA (n-C8:0CoA) [cytosol] + Diphosphate [cytosol] | several | - | WP_088918638.1 or WP_088920212.1 or WP_088921429.1 or WP_088921955.1 | -
Glucosamine-1-phosphate N-acetyltransferase | Acetyl-CoA + D-Glucosamine 1-phosphate -> N-Acetyl-D-glucosamine 1-phosphate + CoA + H+ | cytosol | 2.3.1.157 | WP_088916746.1 or WP_088919900.1 or WP_088921481.1 | -
UDP-N-acetylglucosamine diphosphorylase | N-Acetyl-D-glucosamine 1-phosphate + H+ + UTP -> Diphosphate + UDP-N-acetyl-D-glucosamine | cytosol | 2.7.7.23 | WP_088916746.1 or WP_088919900.1 or WP_088921481.1 | -
UDP-N-acetylglucosamine 1-carboxyvinyltransferase | Phosphoenolpyruvate + UDP-N-acetyl-D-glucosamine -> Phosphate + UDP-N-acetyl-3-O-(1-carboxyvinyl)-D-glucosamine | cytosol | 2.5.1.7 | WP_088920751.1 | -
UDP-N-acetylenolpyruvoylglucosamine reductase | H+ + NADPH + UDP-N-acetyl-3-O-(1-carboxyvinyl)-D-glucosamine -> NADP+ + UDP-N-acetylmuramate | cytosol | 1.3.1.98 | WP_088919552.1 | -
UDP-N-acetylmuramoyl-L-alanine synthetase | L-Alanine + ATP + UDP-N-acetylmuramate -> ADP + H+ + Phosphate + UDP-N-acetylmuramoyl-L-alanine | cytosol | 6.3.2.8 | WP_088922141.1 | -
UDP-N-acetylmuramoyl-L-alanyl-D-glutamate synthetase | ATP + D-Glutamate + UDP-N-acetylmuramoyl-L-alanine -> ADP + H+ + Phosphate + UDP-N-acetylmuramoyl-L-alanyl-D-glutamate | cytosol | 6.3.2.9 | WP_088920731.1 | -
UDP-N-acetylmuramoyl-L-alanyl-D-glutamyl-meso-2,6-diaminopimelate synthetase | Meso-2,6-Diaminoheptanedioate + ATP + UDP-N-acetylmuramoyl-L-alanyl-D-glutamate -> ADP + H+ + Phosphate + UDP-N-acetylmuramoyl-L-alanyl-D-gamma-glutamyl-meso-2,6-diaminopimelate | cytosol | 6.3.2.13 | WP_088920733.1 | -
Alpha-D-glucose cytidylyltransferase | CTP + D-Glucose 1-phosphate + H+ <-> Diphosphate + CDP-glucose | cytosol | 2.7.7.33 | WP_088920239.1 | -
CDP glucose 4 6 dehydratase | CDP-glucose -> H2O + CDP-4-dehydro-6-deoxy-D-glucose | cytosol | 4.2.1.45 | - | -
CDP 4 dehydro 6 deoxyglucose reductase | H+ + NADH + CDP-4-dehydro-6-deoxy-D-glucose -> H2O + NAD+ + CDP-4-dehydro-3-6-dideoxy-D-glucose | cytosol | - | - | -
CDP abequose synthase | H+ + NADH + CDP-4-dehydro-3-6-dideoxy-D-glucose -> NAD+ + CDP-abequose | cytosol | - | - | -
Abequosyl transferase | CDP-abequose + Undecaprenyl diphosphate galactose-rhamnose-mannose -> CDP + H+ + Undecaprenyl diphosphate galactose-rhamnose-mannose-abequose | cytosol | - | - | -
O-antigen Acetyl-Transferase | Acetyl-CoA + Undecaprenyl diphosphate galactose-rhamnose-mannose-abequose -> CoA + Undecaprenyl diphosphate galactose-rhamnose-mannose-abequose-acetyl | cytosol | - | - | -
Glucose-1-phosphate thymidylyltransferase | DTTP + D-Glucose 1-phosphate + H+ -> DTDPglucose + Diphosphate | cytosol | 2.7.7.24 | WP_088917026.1 or WP_088917083.1 or WP_088920239.1 | -
DTDPglucose 4,6-dehydratase | DTDPglucose -> DTDP-4-dehydro-6-deoxy-D-glucose + H2O | cytosol | 4.2.1.46 | WP_088917106.1 or WP_088919592.1 or WP_088919902.1 or WP_088920241.1 | -
DTDP-4-dehydrorhamnose 3,5-epimerase | DTDP-4-dehydro-6-deoxy-D-glucose -> DTDP-4-dehydro-6-deoxy-L-mannose | cytosol | 5.1.3.13 | WP_088917105.1 or WP_088920240.1 | -
DTDP-4-dehydrorhamnose reductase | DTDP-4-dehydro-6-deoxy-L-mannose + H+ + NADPH -> DTDP-L-rhamnose + NADP+ | cytosol | 1.1.1.133 | WP_088916381.1 or WP_088921735.1 or WP_088922011.1 | -
Rhamnosyl transferase | DTDP-L-rhamnose + Undecaprenyl diphosphate galactose -> DTDP + H+ + Undecaprenyl diphosphate galactose-rhamnose | cytosol | - | - | -
Mannosyl transferase | GDP-D-mannose + Undecaprenyl diphosphate galactose-rhamnose -> GDP + H+ + Undecaprenyl diphosphate galactose-rhamnose-mannose | cytosol | - | - | -
UTP-glucose-1-phosphate uridylyltransferase (irreversible) | D-Glucose 1-phosphate + H+ + UTP -> Diphosphate + UDPglucose | cytosol | 2.7.7.9 | WP_088916746.1 or WP_088920020.1 | -
UDPglucose 6-dehydrogenase | H2O + 2 NAD+ + UDPglucose -> 3 H+ + 2 NADH + UDP-D-glucuronate | cytosol | 1.1.1.22 | WP_088919550.1 | -
Glutamine-fructose-6-phosphate transaminase | D-Fructose 6-phosphate + L-Glutamine -> D-Glucosamine 6-phosphate + L-Glutamate | cytosol | 2.6.1.16 | WP_088920338.1 or WP_088921480.1 | -
Phosphoglucosamine mutase | D-Glucosamine 1-phosphate <-> D-Glucosamine 6-phosphate | cytosol | 5.4.2.10 | WP_088916386.1 or WP_088917623.1 or WP_088917645.1 | -
Glutamate racemase | D-Glutamate <-> L-Glutamate | cytosol | 5.1.1.3 | WP_088915756.1 | -
Myo-inositol 1-phosphatase | H2O + 1D-myo-Inositol 1-phosphate -> Myo-Inositol + Phosphate | cytosol | 3.1.3.25 | WP_088918599.1 or WP_088920130.1 or WP_088922112.1 | -
Phospholipase A (phosphatidylglycerol) | H2O + 0.02 Phosphatidylglycerol (Ecoli) -> H+ + 0.36 Hexadecanoate (n-C16:0) + 0.07 Hexadecenoate (n-C16:1) + 0.5 Octadecenoate (n-C18:1) + 0.02 Tetradecanoate (n-C14:0) + 0.05 Tetradecenoate (n-C14:1) + 0.02 Acyl-glycerophosphoglycerol (E.coli) | cytosol | - | WP_088921420.1 | -
Lysophospholipase L (acyl-glycerophosphoglycerol) | H2O + 0.02 Acyl-glycerophosphoglycerol (E.coli) -> Glycerophosphoglycerol + H+ + 0.36 Hexadecanoate (n-C16:0) + 0.07 Hexadecenoate (n-C16:1) + 0.5 Octadecenoate (n-C18:1) + 0.02 Tetradecanoate (n-C14:0) + 0.05 Tetradecenoate (n-C14:1) | cytosol | - | - | -
Undecaprenyl-diphosphatase | H2O + Undecaprenyl diphosphate -> H+ + Phosphate + Undecaprenyl phosphate | cytosol | - | WP_088916073.1 or WP_088916650.1 | -
Undecaprenol-phosphate galactosephosphotransferase | 2 H+ + Undecaprenyl phosphate + UDPgalactose -> UMP + Undecaprenyl diphosphate galactose | cytosol | - | - | -
Undecaprenyl-diphosphatase (periplasm) | H2O + Undecaprenyl diphosphate -> H+ + Phosphate + Undecaprenyl phosphate | extracellular space | - | WP_088916650.1 | -
GDP-mannose phyrophosphatase | GDP-D-mannose + H2O -> GMP + 2 H+ + D-Mannose 1-phosphate | cytosol | 3.6.1.21 | WP_088916832.1 | -
Mannose-1-phosphate guanylyltransferase (GDP) | GDP + H+ + D-Mannose 1-phosphate -> GDP-D-mannose + Phosphate | cytosol | 2.7.7.22 | WP_088919576.1 | -

Genes: WP_088920105.1, WP_088921708.1, WP_088916526.1, WP_088916927.1, WP_088917909.1, WP_088919845.1, WP_088916858.1, WP_088921573.1, WP_088921576.1, WP_088922036.1, WP_088916578.1, WP_088921433.1, WP_088919844.1, WP_088921565.1, WP_088922140.1, WP_088918632.1, WP_088919754.1, WP_088920119.1, WP_088917561.1, WP_088917640.1, WP_088918638.1, WP_088920212.1, WP_088921429.1, WP_088921955.1, WP_088916746.1, WP_088919900.1, WP_088921481.1, WP_088920239.1, WP_088917026.1, WP_088917083.1, WP_088920020.1, WP_088916832.1, WP_088920338.1, WP_088921480.1, WP_088915756.1, WP_088919576.1, WP_088918599.1, WP_088920130.1, WP_088922112.1, WP_088920732.1, WP_088916386.1, WP_088917623.1, WP_088917645.1, WP_088921420.1, WP_088917105.1, WP_088920240.1, WP_088916381.1, WP_088921735.1, WP_088922011.1, WP_088917106.1, WP_088919592.1, WP_088919902.1, WP_088920241.1, WP_088920733.1, WP_088920751.1, WP_088920730.1, WP_088922149.1, WP_088920731.1, WP_088922141.1, WP_088919552.1, WP_088916073.1, WP_088916650.1, WP_088919550.1, WP_088922143.1

Subsystem: Cell Envelope Biosynthesis